Enzyme: Mmp25
Organism: Rattus norvegicus (translated from human by orthology)
Modification: cleavage

Substrates and sites (the sources may list a subunit or partner of the modifying enzyme):
- Mmp2: Asn66 [SIGNOR; PMID 14583471]; Asn109 [SIGNOR; PMID 14583471]